Sulfate activation for sulfonation

Organism: Helianthus annuus
Source: Plant Reactome R-HAN-1119529; GO: 3'-phosphoadenosine 5'-phosphosulfate biosynthetic process (GO:0050428)

Inferred computationally, by protein orthology, from the curated rice pathway; names of forms and residue numbers follow that pathway's proteins.

Parent pathway: Inorganic nutrients metabolism

Steps:

Reaction 1: sulfate+ATP->diphosphate+adenosine 5'-phosphosulfate
Equation: ATP + SO4(2-) -> APS + diphosphate
Compartment: plastid stroma
Enzyme or catalyst: sulfate adenylyltransferase, sulfate adenylyltransferase (ATP) activity (EC 2.7.7.4)
Where:
  SO4(2-) = sulfate
  APS = 5'-adenylyl sulfate(2-)
  sulfate adenylyltransferase = any of Homologues of sulfate adenylyltransferase (LOC_OS03G53230.1), Homologues of sulfate adenylyltransferase (LOC_OS04G02050.1)
  Homologues of sulfate adenylyltransferase (LOC_OS03G53230.1) = any of LOC110885335, LOC110915999
  Homologues of sulfate adenylyltransferase (LOC_OS04G02050.1) = any of LOC110908142, LOC110865893

Genes (4): LOC110865893, LOC110885335, LOC110908142, LOC110915999